EMBL GEMs Fabibacter pacificus CGMCC 1 12402: Murein Biosynthesis
Organism: Fabibacter pacificus CGMCC 1 12402
10 reactions and 6 genes.
The model file names no subsystems; reactions are grouped by the subsystem or pathway that their identifiers have in BiGG, VMH, KEGG or MetaCyc, so a group may be only a fragment of its pathway.

- N-Acetyl-D-mannosamine + H2O + Phosphoenolpyruvate -> N-Acetylneuraminate + Phosphate in the cytosol. N-Acetylneuraminate pyruvate-lyase (EC 2.5.1.56), encoded by neuB [WP_090257340_1].
- H2O + Two linked disacharide pentapeptide and tripeptide murein units (uncrosslinked, middle of chain) -> D-Alanine + Two linked disacharide tetrapeptide and tripeptide murein units (uncrosslinked, middle of chain) in the periplasm. Murein D,D-carboxypeptidase (murein5p3p) (periplasm) (EC 3.4.16.4), no gene assigned.
- 2 Undecaprenyl-diphospho-N-acetylmuramoyl-(N-acetylglucosamine)-L-ala-D-glu-meso-2,6-diaminopimeloyl-D-ala-D-ala [cytosol] -> 2 H+ [cytosol] + 2 Undecaprenyl diphosphate [cytosol] + Two linked disacharide pentapeptide murein units (uncrosslinked, middle of chain) [periplasm]. Murein polymerizing transglycosylase, encoded by BMW98_RS04245 [WP_090257188_1] or BMW98_RS16400 [WP_090259907_1] or pbpC [WP_090260400_1] or BMW98_RS19400 [WP_090261010_1].
- Two linked disacharide pentapeptide murein units (uncrosslinked, middle of chain) -> D-Alanine + Two disacharide linked murein units, pentapeptide crosslinked tetrapeptide (A2pm->D-ala) (middle of chain) in the periplasm. Murein crosslinking transpeptidase 1A:(A2pm->D-ala) (periplasm), encoded by mrdA [WP_090257297_1] or BMW98_RS16400 [WP_090259907_1].
- H2O + Two disacharide linked murein units, pentapeptide crosslinked tetrapeptide (A2pm->D-ala) (middle of chain) -> D-Alanine + Two disacharide linked murein units, tetrapeptide corsslinked tetrapeptide (A2pm->D-ala) (middle of chain) in the periplasm. Murein D,D-carboxypeptidase (murein5px4p) (periplasm) (EC 3.4.16.4), no gene assigned.
- Two linked disacharide pentapeptide murein units (uncrosslinked, middle of chain) -> D-Alanyl-D-alanine + Two disacharide linked murein units, pentapeptide corsslinked tripeptide (A2pm->A2pm) (middle of chain) in the periplasm. Murein crosslinking transpeptidase 1B:(A2pm->A2pm) (periplasm), encoded by mrdA [WP_090257297_1] or BMW98_RS16400 [WP_090259907_1].
- H2O + Two disacharide linked murein units, pentapeptide corsslinked tripeptide (A2pm->A2pm) (middle of chain) -> D-Alanyl-D-alanine + Two disacharide linked murein units, tripeptide crosslinked tripeptide (A2pm->A2pm) (middle of chain) in the periplasm. Murein L,D-carboxypeptidase (murein5px3p) (periplasm) (EC 3.4.17.13), no gene assigned.
- Undecaprenyl-diphospho-N-acetylmuramoyl-(N-acetylglucosamine)-L-ala-D-glu-meso-2,6-diaminopimeloyl-D-ala-D-ala [cytosol] + Two linked disacharide pentapeptide murein units (uncrosslinked, middle of chain) [periplasm] -> H+ [cytosol] + Undecaprenyl diphosphate [cytosol] + Three linked disacharide pentapeptide murein units (uncrosslinked, middle of chain) [periplasm]. Murein polymerizing transglycosylase 2 (three linked units), encoded by BMW98_RS16400 [WP_090259907_1] or pbpC [WP_090260400_1].
- Three linked disacharide pentapeptide murein units (uncrosslinked, middle of chain) -> 2 D-Alanine + Three disacharide linked murein units (pentapeptide crosslinked tetrapeptide (A2pm->D-ala) tetrapeptide corsslinked tetrapeptide (A2pm->D-ala)) (middle of chain) in the periplasm. Murein crosslinking transpeptidase 1A:(A2pm->D-ala) (periplasm), encoded by mrdA [WP_090257297_1] or BMW98_RS16400 [WP_090259907_1].
- H2O + Three disacharide linked murein units (pentapeptide crosslinked tetrapeptide (A2pm->D-ala) tetrapeptide corsslinked tetrapeptide (A2pm->D-ala)) (middle of chain) -> D-Alanine + Three disacharide linked murein units (tetrapeptide crosslinked tetrapeptide (A2pm->D-ala) & tetrapeptide corsslinked tetrapeptide (A2pm->D-ala)) (middle of chain) in the periplasm. Murein D,D-carboxypeptidase (murein5px4px4p) (periplasm) (EC 3.4.16.4), no gene assigned.